Pathway: Inositol phosphate metabolism - Frischella perrara
KEGG pathway fpp00562
Organism: Frischella perrara (Prokaryotes > Bacteria > other Gammaproteobacteria > Frischella)
Genes are placed on KEGG's reference pathway by orthology. The organism may not use every step.
Class: Metabolism > Carbohydrate metabolism

Reactions:
  1D-myo-Inositol 3-phosphate => myo-Inositol. 1D-myo-Inositol 3-phosphate + H2O <=> myo-Inositol + Orthophosphate (R01187, EC 3.1.3.25). Catalysed by myo-inositol-1(or 4)-monophosphatase: FPB0191_00474.
  Inositol 1-phosphate => myo-Inositol. Inositol 1-phosphate + H2O <=> myo-Inositol + Orthophosphate (R01185, EC 3.1.3.25). Catalysed by myo-inositol-1(or 4)-monophosphatase: FPB0191_00474.
  Glycerone phosphate => D-Glyceraldehyde 3-phosphate. D-Glyceraldehyde 3-phosphate <=> Glycerone phosphate (R01015, EC 5.3.1.1). Catalysed by triosephosphate isomerase (TIM): FPB0191_00751.
  myo-Inositol 4-phosphate => myo-Inositol. myo-Inositol 4-phosphate + H2O <=> myo-Inositol + Orthophosphate (R01186, EC 3.1.3.25). Catalysed by myo-inositol-1(or 4)-monophosphatase: FPB0191_00474.
  1D-myo-Inositol 1,3,4,5-tetrakisphosphate => D-myo-Inositol 1,4,5-trisphosphate. 1D-myo-Inositol 1,3,4,5-tetrakisphosphate + H2O <=> D-myo-Inositol 1,4,5-trisphosphate + Orthophosphate (R03434, EC 3.1.3.62). Catalysed by multiple inositol-polyphosphate phosphatase / 2,3-bisphosphoglycerate 3-phosphatase: FPB0191_00112.
